Autophagy - animal - Cydia strobilella (spruce-seed moth)
KEGG pathway cstb04140
Organism: Cydia strobilella (spruce-seed moth) (Eukaryotes > Animals > Insects > Lepidoptera)
Genes are placed on KEGG's reference pathway by orthology. The organism may not use every step.
Class: Cellular Processes > Transport and catabolism

[Interactions and regulation (reference wiring, genes placed by orthology)]
- 134745284 [INS] activates chico.
- 134745284 [INS] indirectly activates Ras85D/Ras64B/134746314 [MRAS].
- chico activates Pi3K92E/Pi3K21B.
- Pi3K92E/Pi3K21B activates Phosphatidylinositol-3,4,5-trisphosphate by phosphorylation.
- Phosphatidylinositol-3,4,5-trisphosphate activates Pdk1.
- Pdk1 activates Akt by phosphorylation.
- Ras85D/Ras64B/134746314 [MRAS] indirectly activates Pdk1.
- Pten inhibits Phosphatidylinositol-3,4,5-trisphosphate by dephosphorylation.
- Dsor1 activates rl by phosphorylation.
- Rab8/Rab39 binds GDP.
- Rab8/Rab39 binds GTP.
- Rab8/Rab39 activates 134755995 [SQSTM1].
- 134748237 [HIF1A] indirectly activates BNIP3.
- BNIP3 inhibits Rheb.
- Rheb activates the complex of raptor + TOR1/mTor + Lst8.
- The complex of raptor + TOR1/mTor + Lst8 activates Tap42 and S6k.
- The complex of raptor + TOR1/mTor + Lst8 inhibits Atg1 and 134752765 [ATG13] by phosphorylation.
- S6k indirectly inhibits chico.
- Tap42 activates mts.
- mts inhibits Atg1 by dephosphorylation.
- Atg1 activates 134748456 [ATG2], Atg17, 134752765 [ATG13] and Atg6 by phosphorylation.
- Atg1 activates Atg14.
- Atg1 binds Atg101.
- 134752765 [ATG13] activates Atg9, Atg14 and Tango5.
- 134752765 [ATG13] binds Atg17 and Atg101.
- Atg17 activates Atg16.
- Tango5 activates Atg6.
- Atg6 activates 134745010 [NRBF2] and Pi3K59F.
- 134745010 [NRBF2] activates Pi3K59F.
- Pi3K59F activates 1-Phosphatidyl-D-myo-inositol by phosphorylation.
- Atg14 activates 134745010 [NRBF2].
- Atg14 binds Atg6.
- 134748456 [ATG2] binds 134744464 [WIPI1_2]/134744242 [WDR45].
- 134744464 [WIPI1_2]/134744242 [WDR45] activates Atg16.
- The complex of RagA-B + RagC-D activates the complex of raptor + TOR1/mTor + Lst8.
- Lst8 binds TOR1/mTor.
- Lkb1 activates AMPKalpha by phosphorylation.
- AMPKalpha inhibits raptor by phosphorylation.
- raptor binds TOR1/mTor.
- 134749928 [CAMKK2] activates AMPKalpha by phosphorylation.
- Tak1 activates AMPKalpha by phosphorylation.
- Pka-C1 group (Pka-C1, 134740527 [PKA], 134741605 [PKA], 134741606 [PKA], 134741888 [PKA]) inhibits AMPKalpha, Atg1, 134752765 [ATG13] and Atg8/134755930 [MAP1LC] by phosphorylation.
- Itpr inhibits Atg6.
- Traf6 activates Atg1 by ubiquitination.
- Uvrag indirectly inhibits Atg14.
- Uvrag activates Atg6.
- Ire1 indirectly activates bsk.
- PEK activates eIF2alpha by phosphorylation.
- Gcn2 activates eIF2alpha by phosphorylation.
- Dsp1 activates Atg6.
- Vps15 activates Pi3K59F.
- 134750022 [MTMR3_4] inhibits 1-Phosphatidyl-1D-myo-inositol 3-phosphate by dephosphorylation.
- 1-Phosphatidyl-1D-myo-inositol 3-phosphate activates 134744464 [WIPI1_2]/134744242 [WDR45].
- Atg7 activates Atg12 and Atg8/134755930 [MAP1LC].
- Atg12 binds Atg5.
- Atg10 activates Atg12.
- Atg16 binds the complex of Atg5 + Atg12.
- 134747203 [RAB33B] activates Atg16.
- The complex of Atg12 + Atg5 + Atg16 activates Atg3.
- The complex of Atg12 + Atg5 + Atg16 indirectly activates Atg8/134755930 [MAP1LC].
- Atg3 activates Atg8/134755930 [MAP1LC].
- Phosphatidylethanolamine binds Atg8/134755930 [MAP1LC].
- Atg8/134755930 [MAP1LC] binds bchs/134755995 [SQSTM1].
- bchs/134755995 [SQSTM1] binds RpL40/RpS27A.
- Ykt6 binds Snap29.
- Snap29 binds Syx7.
- Atg8/134755930 [MAP1LC] binds 134755132 [PLEKHM1], Vps11 group (Vps11, Vps16A, dor, car, Vps39, lt), Bruce and Grasp65.
- Grasp65 binds 134740496 [LAMP1_2].
- Vps11 group binds Rab7.
- 134755132 [PLEKHM1] binds Rab7.

[Genes]
- Pi3K59F (134748897): phosphatidylinositol 3-kinase catalytic subunit type 3 [K00914; EC 2.7.1.137]
- Pi3K92E (134742182): phosphatidylinositol 4,5-bisphosphate 3-kinase catalytic subunit delta isoform [K00922; EC 2.7.1.153]
- Pten (134746471): phosphatidylinositol 3,4,5-trisphosphate 3-phosphatase and dual-specificity protein phosphatase PTEN isoform X1 [K01110; EC 3.1.3.16, 3.1.3.48, 3.1.3.67]
- 134743942: cathepsin B-like [K01363; EC 3.4.22.1]
- 134744061: cathepsin B-like [K01363; EC 3.4.22.1]
- 134756093: cathepsin B-like [K01363; EC 3.4.22.1]
- 134744639: procathepsin L-like [K01365; EC 3.4.22.15]
- 134744640: procathepsin L-like [K01365; EC 3.4.22.15]
- Bcp (134744846): cathepsin L-like [K01365; EC 3.4.22.15]
- CatD (134744730): lysosomal aspartic protease [K01379; EC 3.4.23.5]
- Pi3K21B (134742689): phosphoinositide-3-kinase regulatory subunit alpha/beta/delta [K02649]
- RpL40 (134745319): ubiquitin-large subunit ribosomal protein L40e [K02927]
- RpS27A (134744824): ubiquitin-small subunit ribosomal protein S27Ae [K02977]
- Traf6 (134741476): TNF receptor-associated factor 6 [K03175; EC 2.3.2.27]
- eIF2alpha (134751091): translation initiation factor 2 subunit 1 [K03237]
- 134740527: cAMP-dependent protein kinase catalytic subunit beta-like [K04345; EC 2.7.11.11]
- 134741605: cAMP-dependent protein kinase catalytic subunit gamma-like [K04345; EC 2.7.11.11]
- 134741606: cAMP-dependent protein kinase catalytic subunit alpha-like [K04345; EC 2.7.11.11]
- 134741888: cAMP-dependent protein kinase catalytic subunit beta-like [K04345; EC 2.7.11.11]
- Pka-C1 (134744869): cAMP-dependent protein kinase catalytic subunit 1 [K04345; EC 2.7.11.11]
- Dsor1 (134748988): dual specificity mitogen-activated protein kinase kinase dSOR1 [K04368; EC 2.7.12.2]
- rl (134742007): mitogen-activated protein kinase ERK-A [K04371; EC 2.7.11.24]
- mts (134746737): serine/threonine-protein phosphatase 2A catalytic subunit beta isoform [K04382; EC 3.1.3.16]
- Tak1 (134746568): mitogen-activated protein kinase kinase kinase 7 [K04427; EC 2.7.11.25]
- bsk (134746816): stress-activated protein kinase JNK isoform X1 [K04440; EC 2.7.11.24]
- Akt (134747818): RAC serine/threonine-protein kinase [K04456; EC 2.7.11.1]
- 134745284: insulin [K04526]
- S6k (134742476): ribosomal protein S6 kinase beta-1 [K04688; EC 2.7.11.1]
- Itpr (134751567): inositol 1,4,5-triphosphate receptor type 1 [K04958]
- IKKepsilon (134749464): inhibitor of nuclear factor kappa-B kinase subunit epsilon [K05410; EC 2.7.11.10]
- Pdk1 (134745128): 3-phosphoinositide-dependent protein kinase 1 isoform X1 [K06276; EC 2.7.11.1]
- 134740496: lysosomal-associated membrane protein 1/2 [K06528]
- AMPKalpha (134750101): 5'-AMP-activated protein kinase catalytic subunit alpha-2 isoform X1 [K07198; EC 2.7.11.31]
- TOR1 (134746459): serine/threonine-protein kinase mTor-like [K07203; EC 2.7.11.1]
- mTor (134746518): serine/threonine-protein kinase mTOR-like [K07203; EC 2.7.11.1]
- raptor (134744023): regulatory associated protein of mTOR [K07204]
- Rheb (134743247): Ras homolog enriched in brain [K07208]
- Lkb1 (134743035): serine/threonine-protein kinase STK11 isoform X1 [K07298; EC 2.7.11.1]
- 134749928: calcium/calmodulin-dependent protein kinase kinase 2 [K07359; EC 2.7.11.17]
- Ras85D (134748997): GTPase KRas [K07827]
- Ras64B (134753269): Ras-related protein R-Ras2 [K07830]
- 134746314: Ras-related protein M-Ras [K07831]
- Rab1 (134748412): Ras-related protein Rab-1A [K07874]
- Rab7 (134753977): ras-related protein rab7 [K07897; EC 3.6.5.2]
- Rab8 (134748272): Ras-related protein Rab-8A [K07901]
- 134747203: Ras-related protein Rab-33B [K07920]
- Rab39 (134744818): Ras-related protein Rab-39B [K07925]
- Lst8 (134746195): target of rapamycin complex subunit LST8 [K08266]
- 134748237: hypoxia-inducible factor 1 alpha [K08268]
- Atg1 (134746204): serine/threonine-protein kinase unc-51 [K08269; EC 2.7.11.1]
- 134752765: autophagy-related protein 13 [K08331]
- Vps15 (134750858): phosphoinositide 3-kinase regulatory subunit 4 [K08333; EC 2.7.11.1]
- Atg6 (134751851): beclin [K08334]
- Atg12 (134743933): ubiquitin-like protein ATG12 [K08336]
- Atg7 (134748807): ubiquitin-like modifier-activating enzyme ATG7 [K08337]
- Atg5 (134754000): autophagy-related protein 5 [K08339]
- Atg8 (134745509): GABA(A) receptor-associated protein [K08341]
- Atg3 (134740804): ubiquitin-like-conjugating enzyme ATG3 [K08343]
- Syx7 (134753700): syntaxin 7 [K08488]
- Snap29 (134750267): synaptosomal-associated protein 29 [K08509]
- Ykt6 (134747883): synaptobrevin homolog YKT6 [K08516]
- Ire1 (134744283): serine/threonine-protein kinase/endoribonuclease IRE1 [K08852; EC 2.7.11.1, 3.1.26.-]
- PEK (134755692): eukaryotic translation initiation factor 2-alpha kinase [K08860; EC 2.7.11.1]
- 134755930: microtubule-associated protein 1 light chain [K10435]
- Bruce (134748276): baculoviral IAP repeat-containing protein 6 [K10586; EC 2.3.2.23]
- Dsp1 (134741672): high mobility group protein B1 [K10802]
- 134755995: sequestosome 1 [K14381]
- BNIP3 (134753199): BCL2\/adenovirus E1B 19 kDa protein-interacting protein 3 isoform X1 [K15464]
- chico (134746435): insulin receptor substrate 1 [K16172]
- RagA-B (134754911): Ras-related GTP-binding protein A/B [K16185]
- RagC-D (134756005): Ras-related GTP-binding protein C/D [K16186]
- Gcn2 (134748634): eIF-2-alpha kinase GCN2 [K16196; EC 2.7.11.1]
- Atg17 (134741025): RB1-inducible coiled-coil protein 1 [K17589]
- Tap42 (134756145): immunoglobulin-binding protein 1 [K17606]
- Atg10 (134747430): ubiquitin-like-conjugating enzyme ATG10 [K17888]
- Atg14 (134740490): beclin 1-associated autophagy-related key regulator [K17889]
- Atg16 (134750903): autophagy-related protein 16-1 [K17890]
- 134748456: autophagy-related protein 2 [K17906]
- Atg9 (134754221): autophagy-related protein 9 [K17907]
- 134744464: autophagy-related protein 18 [K17908]
- 134750022: myotubularin-related protein 4 [K18082; EC 3.1.3.48, 3.1.3.64, 3.1.3.95]
- Atg101 (134746196): autophagy-related protein 101 [K19730]
- Vps11 (134746845): vacuolar protein sorting-associated protein 11 [K20179]
- Vps16A (134750698): vacuolar protein sorting-associated protein 16 [K20180]
- dor (134744384): vacuolar protein sorting-associated protein 18 [K20181]
- car (134750074): vacuolar protein sorting-associated protein 33A [K20182]
- Vps39 (134747845): Vam6/Vps39-like protein vacuolar protein sorting-associated protein 39 [K20183]
- lt (134744014): vacuolar protein sorting-associated protein 41 [K20184]
- 134745010: nuclear receptor-binding factor 2 [K21246]
- Tango5 (134750132): vacuole membrane protein 1 [K21248]
- Uvrag (134751869): UV radiation resistance-associated gene protein [K21249]
- bchs (134742048): WD repeat and FYVE domain-containing protein 3 [K22262]
- 134744242: WD repeat domain phosphoinositide-interacting protein 3 [K22991]
- 134755132: pleckstrin homology domain-containing family M member 1 [K23282]
- Grasp65 (134742094): Golgi reassembly-stacking protein [K26797]
